Pathway: Spliceosome - Zootermopsis nevadensis (dampwood termite)
KEGG pathway zne03040
Organism: Zootermopsis nevadensis (dampwood termite) (Eukaryotes > Animals > Insects > other Insecta)
Genes are placed on KEGG's reference pathway by orthology. The organism may not use every step.
Class: Genetic Information Processing > Transcription

After transcription, eukaryotic mRNA precursors contain protein-coding exons and noncoding introns. In the following splicing, introns are excised and exons are joined by a macromolecular complex, the spliceosome. The standard spliceosome is made up of five small nuclear ribonucleoproteins (snRNPs), U1, U2, U4, U5, and U6 snRNPs, and several spliceosome-associated proteins (SAPs). Spliceosomes are not a simple stable complex, but a dynamic family of particles that assemble on the mRNA precursor and help fold it into a conformation that allows transesterification to proceed. Various spliceosome forms (e.g. A-, B- and C-complexes) have been identified.

[Genes]
  Prp5 (110836188): probable ATP-dependent RNA helicase DDX46 [K12811; EC 5.6.2.7]
  Hel25E (110834555): ATP-dependent RNA helicase WM6 [K12812; EC 5.6.2.7]
  110833815: putative pre-mRNA-splicing factor ATP-dependent RNA helicase DHX16 [K12813; EC 5.6.2.6]
  l(2)37Cb (110840179): putative pre-mRNA-splicing factor ATP-dependent RNA helicase DHX16 isoform X1 [K12813; EC 5.6.2.6]
  Prp16 (110830010): pre-mRNA-splicing factor ATP-dependent RNA helicase PRP16 [K12815; EC 5.6.2.6]
  110840053: LOW QUALITY PROTEIN: pre-mRNA-processing factor 17-like [K12816]
  110832015: pre-mRNA-processing factor 17 [K12816]
  110830766: LOW QUALITY PROTEIN: pre-mRNA-processing factor 17-like [K12816]
  Prp18 (110828797): pre-mRNA-splicing factor 18 isoform X1 [K12817]
  pea (110836772): ATP-dependent RNA helicase DHX8 isoform X1 [K12818; EC 5.6.2.6]
  Slu7 (110833152): pre-mRNA-splicing factor Slu7 [K12819]
  Dhx15 (110828211): putative pre-mRNA-splicing factor ATP-dependent RNA helicase PRP1 [K12820; EC 5.6.2.6]
  SmB (110837488): small nuclear ribonucleoprotein-associated protein B [K11086]
  SmD1 (110834696): small nuclear ribonucleoprotein Sm D1 [K11087]
  SmD2 (110834337): probable small nuclear ribonucleoprotein Sm D2 [K11096]
  SmD3 (110830820): small nuclear ribonucleoprotein Sm D3 [K11088]
  SNRPG (110832421): small nuclear ribonucleoprotein G [K11099]
  110828913: U1 small nuclear ribonucleoprotein 70 kDa-like [K11093]
  snRNP-U1-C (110834757): U1 small nuclear ribonucleoprotein C [K11095]
  Prp40 (110837389): pre-mRNA-processing factor 40 homolog B isoform X1 [K12821]
  110835534: LOW QUALITY PROTEIN: RNA-binding protein 25-like [K12822]
  110831617: LOW QUALITY PROTEIN: ATP-dependent RNA helicase dbp2-like [K12823; EC 5.6.2.7]
  110836424: probable ATP-dependent RNA helicase DDX5 [K12823; EC 5.6.2.7]
  110831646: ATP-dependent RNA helicase p62-like isoform X1 [K12823; EC 5.6.2.7]
  110829812: transcription elongation regulator 1-like isoform X1 [K12824]
  110829399: RNA-binding protein cabeza-like isoform X1 [K13098]
  U2A (110829961): U2 small nuclear ribonucleoprotein A' [K11092]
  snf (110836006): U1 small nuclear ribonucleoprotein A [K11094]
  Sf3a1 (110839705): splicing factor 3A subunit 1 [K12825]
  110832098: splicing factor 3A subunit 2-like [K12826]
  noi (110830391): splicing factor 3A subunit 3 [K12827]
  Sf3b1 (110840729): LOW QUALITY PROTEIN: splicing factor 3B subunit 1 [K12828]
  110835098: LOW QUALITY PROTEIN: splicing factor 3B subunit 2-like [K12829]
  Sf3b3 (110829101): splicing factor 3B subunit 3 [K12830]
  110829320: splicing factor 3B subunit 4 [K12831]
  Sf3b6 (110835391): splicing factor 3B subunit 6-like protein [K12833]
  Phf5a (110833564): PHD finger-like domain-containing protein 5A [K12834]
  110839545: ATP-dependent RNA helicase DDX42 [K12835; EC 5.6.2.7]
  U2af38 (110840956): splicing factor U2AF 35 kDa subunit isoform X1 [K12836]
  U2af50 (110837623): splicing factor U2AF 50 kDa subunit isoform X1 [K12837]
  hfp (110837676): poly(U)-binding-splicing factor half pint isoform X1 [K12838]
  Spf30 (110827224): survival of motor neuron-related-splicing factor 30 [K12839]
  Spf45 (110826847): splicing factor 45 [K12840]
  110832706: calcium homeostasis endoplasmic reticulum protein-like isoform X1 [K12841]
  scaf6 (110832710): calcium homeostasis endoplasmic reticulum protein isoform X1 [K12841]
  110840940: U2 snRNP-associated SURP motif-containing protein [K12842]
  110840462: U6 snRNA-associated Sm-like protein LSm2 [K12621]
  LSm3 (110831066): U6 snRNA-associated Sm-like protein LSm3 [K12622]
  110839722: U6 snRNA-associated Sm-like protein LSm4 [K12623]
  110832152: U6 snRNA-associated Sm-like protein LSm5 [K12624]
  LSm7 (110834883): U6 snRNA-associated Sm-like protein LSm7 [K12626]
  110828956: U6 snRNA-associated Sm-like protein LSm8 [K12627]
  Prp3 (110834154): U4/U6 small nuclear ribonucleoprotein Prp3 [K12843]
  U4-U6-60K (110832929): U4/U6 small nuclear ribonucleoprotein Prp4 [K12662]
  110840717: peptidyl-prolyl cis-trans isomerase H [K09567; EC 5.2.1.8]
  Prp31 (110830330): U4/U6 small nuclear ribonucleoprotein Prp31 [K12844]
  hoip (110837339): NHP2-like protein 1 homolog [K12845]
  110830560: U4/U6.U5 small nuclear ribonucleoprotein 27 kDa protein-like [K12846]
  ytr (110830561): U4/U6.U5 small nuclear ribonucleoprotein 27 kDa protein-like [K12846]
  Usp39 (110841545): U4/U6.U5 tri-snRNP-associated protein 2 [K12847]
  110828227: U4/U6.U5 tri-snRNP-associated protein 1 isoform X1 [K11984]
  110833143: zinc finger matrin-type protein 2 [K12848]
  Prp38 (110840852): pre-mRNA-splicing factor 38A [K12849]
  110831874: pre-mRNA-splicing factor 38B [K12850]
  110839219: 116 kDa U5 small nuclear ribonucleoprotein component [K12852]
  Brr2 (110829636): putative U5 small nuclear ribonucleoprotein 200 kDa helicase [K12854; EC 5.6.2.6]
  Prp6 (110830302): pre-mRNA-processing factor 6 [K12855]
  Prp8 (110836122): pre-mRNA-processing-splicing factor 8 [K12856]
  110830506: U5 small nuclear ribonucleoprotein 40 kDa protein [K12857]
  110832128: probable ATP-dependent RNA helicase DDX23 [K12858; EC 5.6.2.7]
  Dim1 (110841407): uncharacterized protein LOC110841407 isoform X1 [K12859]
  Prp19 (110829376): pre-mRNA-processing factor 19 [K10599; EC 2.3.2.27]
  Cdc5 (110830396): cell division cycle 5-like protein [K12860]
  BCAS2 (110841385): pre-mRNA-splicing factor SPF27 [K12861]
  Tango4 (110831886): pleiotropic regulator 1 isoform X1 [K12862]
  c12.1 (110837783): protein CWC15 homolog isoform X1 [K12863]
  110836881: beta-catenin-like protein 1 [K12864]
  110839640: heat shock 70 kDa protein cognate 2-like [K03283]
  110839156: heat shock protein 70 A1-like [K03283]
  Hsc70-4 (110840352): heat shock 70 kDa protein cognate 4 isoform X1 [K03283]
  110838504: polyglutamine-binding protein 1 isoform X1 [K12865]
  110834077: WW domain-binding protein 11 isoform X1 [K12866]
  110832552: puff-specific protein Bx42-like [K06063]
  110833892: puff-specific protein Bx42-like isoform X1 [K06063]
  fand (110833829): pre-mRNA-splicing factor SYF1 [K12867]
  110838170: pre-mRNA-splicing factor SYF2 [K12868]
  crn (110828111): LOW QUALITY PROTEIN: protein crooked neck [K12869]
  110829258: pre-mRNA-splicing factor ISY1 homolog [K12870]
  Cypl (110838193): peptidyl-prolyl cis-trans isomerase-like 1 isoform X1 [K12733; EC 5.2.1.8]
  cyp33 (110837348): peptidyl-prolyl cis-trans isomerase E [K09564; EC 5.2.1.8]
  110829559: coiled-coil domain-containing protein 12 [K12871]
  110827197: pre-mRNA-splicing factor RBM22 isoform X1 [K12872]
  l(1)10Bb (110835742): protein BUD31 homolog [K12873]
  110829988: intron-binding protein aquarius [K12874]
  Acn (110830054): apoptotic chromatin condensation inducer in the nucleus [K12875]
  110829028: eukaryotic initiation factor 4A-III [K13025; EC 5.6.2.7]
  tsu (110834741): RNA-binding protein 8A [K12876]
  Hpr1 (110829409): THO complex subunit 1 [K12878]
  tho2 (110834237): THO complex subunit 2 [K12879]
  tex (110832129): THO complex subunit 3 [K12880]
  Ref1 (110839222): THO complex subunit 4 [K12881]
  Cbp80 (110830956): nuclear cap-binding protein subunit 1 [K12882]
  Cbp20 (110831965): nuclear cap-binding protein subunit 2 isoform X1 [K12883]
  110836598: heterogeneous nuclear ribonucleoprotein A1, A2/B1 homolog isoform X1 [K12741]
  110830353: heterogeneous nuclear ribonucleoprotein A1, A2/B1 homolog [K12741]
  110829266: heterogeneous nuclear ribonucleoprotein A1, A2/B1 homolog [K12741]
  HnRNP-K (110830672): heterogeneous nuclear ribonucleoprotein K isoform X1 [K12886]
  SF2 (110830815): serine/arginine-rich splicing factor 1A [K12890]
  SC35 (110835740): serine/arginine-rich splicing factor 2 isoform X1 [K12891]
  110827442: RNA-binding protein 1 [K12892]
  B52 (110837167): serine-arginine protein 55 isoform X1 [K12893]
  110838705: serine/arginine-rich splicing factor 7-like [K12896]
  110827767: serine/arginine-rich splicing factor 7-like [K12896]
  110836267: transformer-2 protein homolog alpha-like isoform X1 [K12897]
